Alanine, aspartate and glutamate metabolism - Paenibacillus pabuli
KEGG pathway ppab00250
Organism: Paenibacillus pabuli (Prokaryotes > Bacteria > Bacilli > Paenibacillus)
Projected from a reference pathway through KEGG orthologs, so not all of it need apply to this organism.
Class: Metabolism > Amino acid metabolism

Reactions:
  L-Glutamate <=> Ammonia + 2-Oxoglutarate. L-Glutamate + NADP+ + H2O <=> 2-Oxoglutarate + Ammonia + NADPH + H+ (R00248, EC 1.4.1.13, 1.4.1.4). Catalysed by glutamate dehydrogenase (NADP+): gdhA (KET34_26045); glutamate synthase (NADPH) large chain: gltB (KET34_06965); glutamate synthase (NADPH) small chain: KET34_20890.
  L-Glutamine + 2-Oxoglutarate => L-Glutamate. 2 L-Glutamate + NADP+ <=> L-Glutamine + 2-Oxoglutarate + NADPH + H+ (R00114, EC 1.4.1.13). Catalysed by glutamate synthase (NADPH) large chain: gltB; glutamate synthase (NADPH) small chain: KET34_20890.
  L-Glutamate => L-Glutamine. ATP + L-Glutamate + Ammonia <=> ADP + Orthophosphate + L-Glutamine (R00253, EC 6.3.1.2). Catalysed by glutamine synthetase: glnA (KET34_21155), glnA (KET34_09785).
  L-Glutamine => Ammonia + L-Glutamate. L-Glutamine + H2O <=> L-Glutamate + Ammonia (R00256, EC 3.5.1.2, 6.3.5.5). Catalysed by glutaminase: glsA (KET34_23375); carbamoyl-phosphate synthase large subunit: carB (KET34_24010); carbamoyl-phosphate synthase small subunit: carA (KET34_24015); phosphoribosylformylglycinamidine synthase subunit PurQ / glutaminase: purQ (KET34_03905).
  L-Glutamine => Carbamoyl phosphate. 2 ATP + L-Glutamine + HCO3- + H2O <=> 2 ADP + Orthophosphate + L-Glutamate + Carbamoyl phosphate (R00575, EC 6.3.5.5). Catalysed by carbamoyl-phosphate synthase large subunit: carB; carbamoyl-phosphate synthase small subunit: carA.
  2-Oxoglutaramate => 2-Oxoglutarate. 2-Oxoglutaramate + H2O <=> 2-Oxoglutarate + Ammonia (R00269, EC 3.5.1.3). Catalysed by omega-amidase: KET34_21860.
  L-Glutamine => D-Glucosamine 6-phosphate. L-Glutamine + D-Fructose 6-phosphate <=> L-Glutamate + D-Glucosamine 6-phosphate (R00768, EC 2.6.1.16). Catalysed by glutamine---fructose-6-phosphate transaminase (isomerizing): glmS (KET34_30350), KET34_16495.
  L-Glutamine => 5-Phosphoribosylamine. 5-Phosphoribosylamine + Diphosphate + L-Glutamate <=> L-Glutamine + 5-Phospho-alpha-D-ribose 1-diphosphate + H2O (R01072, EC 2.4.2.14). Catalysed by amidophosphoribosyltransferase: KET34_03915.
  (S)-1-Pyrroline-5-carboxylate <=> L-Glutamate. (S)-1-Pyrroline-5-carboxylate + NAD+ + 2 H2O <=> L-Glutamate + NADH + H+ (R00707, EC 1.2.1.88). Catalysed by 1-pyrroline-5-carboxylate dehydrogenase: pruA (KET34_06345).
  (S)-1-Pyrroline-5-carboxylate <=> L-Glutamate. (S)-1-Pyrroline-5-carboxylate + NADP+ + 2 H2O <=> L-Glutamate + NADPH + H+ (R00708, EC 1.2.1.88). Catalysed by 1-pyrroline-5-carboxylate dehydrogenase: pruA.
  Pyruvate => L-Alanine. L-Alanine + NAD+ + H2O <=> Pyruvate + Ammonia + NADH + H+ (R00396, EC 1.4.1.1). Catalysed by alanine dehydrogenase: ald (KET34_06315).
  2-Oxosuccinamate => Oxaloacetate. 2-Oxosuccinamate + H2O <=> Oxaloacetate + Ammonia (R00348, EC 3.5.1.3). Catalysed by omega-amidase: KET34_21860.
  L-Aspartate <=> Oxaloacetate. L-Aspartate + 2-Oxoglutarate <=> Oxaloacetate + L-Glutamate (R00355, EC 2.6.1.1). Catalysed by aspartate aminotransferase: KET34_18880.
  L-Aspartate => Oxaloacetate. L-Aspartate + H2O + Oxygen <=> Oxaloacetate + Ammonia + Hydrogen peroxide (R00357, EC 1.4.3.16). Catalysed by L-aspartate oxidase: nadB (KET34_00310).
  L-Asparagine => L-Aspartate. L-Asparagine + H2O <=> L-Aspartate + Ammonia (R00485, EC 3.5.1.1). Catalysed by L-asparaginase: KET34_11365.
  L-Aspartate => Fumarate. L-Aspartate <=> Fumarate + Ammonia (R00490, EC 4.3.1.1). Catalysed by aspartate ammonia-lyase: KET34_06355.
  L-Aspartate <=> L-Asparagine. ATP + L-Aspartate + L-Glutamine + H2O <=> AMP + Diphosphate + L-Asparagine + L-Glutamate (R00578, EC 6.3.5.4). Catalysed by asparagine synthase (glutamine-hydrolysing): asnB (KET34_27885), KET34_10180.
  L-Aspartate => N6-(1,2-Dicarboxyethyl)-AMP. GTP + IMP + L-Aspartate <=> GDP + Orthophosphate + N6-(1,2-Dicarboxyethyl)-AMP (R01135, EC 6.3.4.4). Catalysed by adenylosuccinate synthase: KET34_34075.
  N6-(1,2-Dicarboxyethyl)-AMP => Fumarate. N6-(1,2-Dicarboxyethyl)-AMP <=> Fumarate + AMP (R01083, EC 4.3.2.2). Catalysed by adenylosuccinate lyase: purB (KET34_03890).
  L-Aspartate => N-Carbamoyl-L-aspartate. Carbamoyl phosphate + L-Aspartate <=> Orthophosphate + N-Carbamoyl-L-aspartate (R01397, EC 2.1.3.2). Catalysed by aspartate carbamoyltransferase catalytic subunit: KET34_24025.
  L-Aspartate => N-(L-Arginino)succinate. ATP + L-Citrulline + L-Aspartate <=> AMP + Diphosphate + N-(L-Arginino)succinate (R01954, EC 6.3.4.5). Catalysed by argininosuccinate synthase: KET34_31055.
  N-(L-Arginino)succinate => Fumarate. N-(L-Arginino)succinate <=> Fumarate + L-Arginine (R01086, EC 4.3.2.1). Catalysed by argininosuccinate lyase: argH (KET34_31050).
